Organism: Paracoccus salipaludis. Proteins placed by automatic annotation (unreviewed entries).

Member: 3-hydroxyisobutyrate dehydrogenase (EC 1.1.1.31). Genes: mmsB (CK240_12825, A0A2A2GI74)
  3-hydroxy-2-methylpropanoate + NAD(+) = 2-methyl-3-oxopropanoate + NADH + H(+) [RHEA:17681]

Pathway: L-valine degradation (amino-acid degradation) in Paracoccus salipaludis.
